Pyrimidine metabolism in Kozakia baliensis DSM 14400
Subsystem of EMBL GEMs Kozakia baliensis DSM 14400, a genome-scale metabolic model of Kozakia baliensis DSM 14400. It holds 4 reactions and 3 genes.
The model file names no subsystems; reactions are grouped by the subsystem or pathway that their identifiers have in BiGG, VMH, KEGG or MetaCyc, so a group may be only a fragment of its pathway.

reaction | equation | compartment | EC | gene rule | PMID
DCTPD2: DCTP deaminase | CTP + H+ + H2O -> Ammonium + UTP | cytosol | 3.5.4.13 | WP_029603566.1 | -
ITCY: ITP:cytidine 5'-phosphotransferase | Cytidine + ITP -> CMP + H+ + IDP | cytosol | 2.7.1.48 | WP_070402259.1 | -
TMDS3: Thymidylate synthase (FAD dependent) | DUMP + H+ + 5,10-Methylenetetrahydrofolate + NADPH -> DTMP + NADP+ + 5,6,7,8-Tetrahydrofolate | cytosol | 2.1.1.148 | WP_070403768.1 | -
URIK3: Uridine kinase (ITP:Uridine) | ITP + Uridine -> H+ + IDP + UMP | cytosol | 2.7.1.48 | WP_070402259.1 | -

Genes: WP_029603566.1, WP_070402259.1, WP_070403768.1